Organism: Streptomyces subrutilus. Proteins placed by automatic annotation (unreviewed entries).

Member: glycerol-3-phosphate dehydrogenase [NAD(P)(+)] (EC 1.1.1.94); glycerol-3-phosphate dehydrogenase (NAD(+)) (EC 1.1.1.8). Genes: gpsA (BGK67_23490, A0A1E5PWF0), gpsA (CP968_09945, A0A5P2UM04)
  sn-glycerol 3-phosphate + NAD(+) = dihydroxyacetone phosphate + NADH + H(+) [RHEA:11092]
  sn-glycerol 3-phosphate + NADP(+) = dihydroxyacetone phosphate + NADPH + H(+) [RHEA:11096]

Pathway: glycerophospholipid metabolism (membrane lipid metabolism) in Streptomyces subrutilus.
